# Dock4
Organism: Rattus norvegicus (translated from human by orthology)
Identifier: A0A8I5ZNR8

Regulation collected from pathway and interaction resources:
1. Binding partners, no direction known: Elmo1 [HINT, Lit-BM-17; PMID 21930703, 33961781, 26186194]; Grb2 [HINT, IntAct, Lit-BM-17; PMID 21706016, 33961781, 21988832]; Ywhab [DOMINO, SPIKE; PMID 15324660]